Photosynthesis > photophosphorylation > photosystem II > assembly > HCF244-OHP assembly factor complex
Spirodela polyrhiza, MapMan bin assignment (MapMan store resource 545)

Identifier: 1.1.1.3.7
Parent bin: Photosynthesis > photophosphorylation > photosystem II > assembly
Child terms with annotated genes: Photosynthesis > photophosphorylation > photosystem II > assembly > HCF244-OHP assembly factor complex > scaffold component HCF244 (1); Photosynthesis > photophosphorylation > photosystem II > assembly > HCF244-OHP assembly factor complex > component OHP2 (2)

Photosynthesis > photophosphorylation > photosystem II > assembly > HCF244-OHP assembly factor complex > scaffold component HCF244 (1):
- spipo1g0076600

Photosynthesis > photophosphorylation > photosystem II > assembly > HCF244-OHP assembly factor complex > component OHP2 (2):
spipo0g0048100, spipo21g0015500
